A KEGG organism pathway
Organism: Lysinibacillus agricola (Prokaryotes > Bacteria > Bacilli > Lysinibacillus)
Derived from the reference map by orthology, which does not show that the pathway is active here.

[Reaction sequence 1 (genes listed for only part of it)]
Step 1: Chorismate <=> Isochorismate (R01717, EC 5.4.4.2). Catalysed by menaquinone-specific isochorismate synthase: FJQ98_22285.
Step 2: Isochorismate => 2-Succinyl-5-enolpyruvyl-6-hydroxy-3-cyclohexene-1-carboxylate. Isochorismate + 2-Oxoglutarate <=> 2-Succinyl-5-enolpyruvyl-6-hydroxy-3-cyclohexene-1-carboxylate + CO2 (R08165, EC 2.2.1.9). Catalysed by 2-succinyl-5-enolpyruvyl-6-hydroxy-3-cyclohexene-1-carboxylate synthase: menD (FJQ98_22280).
Step 3: 2-Succinyl-5-enolpyruvyl-6-hydroxy-3-cyclohexene-1-carboxylate => (1R,6R)-6-Hydroxy-2-succinylcyclohexa-2,4-diene-1-carboxylate. 2-Succinyl-5-enolpyruvyl-6-hydroxy-3-cyclohexene-1-carboxylate <=> (1R,6R)-6-Hydroxy-2-succinylcyclohexa-2,4-diene-1-carboxylate + Pyruvate (R08166, EC 4.2.99.20). Catalysed by 2-succinyl-6-hydroxy-2,4-cyclohexadiene-1-carboxylate synthase: menH (FJQ98_22275).
Step 4: (1R,6R)-6-Hydroxy-2-succinylcyclohexa-2,4-diene-1-carboxylate => 2-Succinylbenzoate. 2-Succinylbenzoate + H2O <=> (1R,6R)-6-Hydroxy-2-succinylcyclohexa-2,4-diene-1-carboxylate (R04031, EC 4.2.1.113). Catalysed by o-succinylbenzoate synthase: menC (FJQ98_02630), menC (FJQ98_24080).
Step 5: 2-Succinylbenzoate => 2-Succinylbenzoyl-CoA. ATP + 2-Succinylbenzoate + CoA <=> AMP + Diphosphate + 2-Succinylbenzoyl-CoA (R04030, EC 6.2.1.26). Catalysed by o-succinylbenzoate---CoA ligase: FJQ98_22265.
Step 6: 2-Succinylbenzoyl-CoA <=> 1,4-Dihydroxy-2-naphthoyl-CoA. 2-Succinylbenzoyl-CoA <=> 1,4-Dihydroxy-2-naphthoyl-CoA + H2O (R07263, EC 4.1.3.36). Catalysed by naphthoate synthase: menB (FJQ98_22270).
Step 7: 1,4-Dihydroxy-2-naphthoyl-CoA => 1,4-Dihydroxy-2-naphthoate. Reaction R07262. No gene is listed for this step.
Step 8: 1,4-Dihydroxy-2-naphthoate + all-trans-Polyprenyl diphosphate => Demethylmenaquinol. all-trans-Polyprenyl diphosphate + 1,4-Dihydroxy-2-naphthoate <=> Demethylmenaquinol + Diphosphate + CO2 (R10757, EC 2.5.1.74). Catalysed by 1,4-dihydroxy-2-naphthoate polyprenyltransferase: FJQ98_22295.
Step 9: Demethylmenaquinol => Menaquinol. Demethylmenaquinol + S-Adenosyl-L-methionine <=> Menaquinol + S-Adenosyl-L-homocysteine (R09736, EC 2.1.1.163). Catalysed by demethylmenaquinone methyltransferase / 2-methoxy-6-polyprenyl-1,4-benzoquinol methylase: FJQ98_08415.

[Further reactions]
* 2-Methoxy-6-all-trans-polyprenyl-1,4-benzoquinol => 5-Methoxy-2-methyl-3-(all-trans-polyprenyl)benzene-1,4-diol. S-Adenosyl-L-methionine + 2-Methoxy-6-all-trans-polyprenyl-1,4-benzoquinol <=> S-Adenosyl-L-homocysteine + 5-Methoxy-2-methyl-3-(all-trans-polyprenyl)benzene-1,4-diol (R09737, EC 2.1.1.201). Catalysed by demethylmenaquinone methyltransferase / 2-methoxy-6-polyprenyl-1,4-benzoquinol methylase: FJQ98_08415.
* Phylloquinone => Phylloquinol. Phylloquinone + NADH + H+ <=> Phylloquinol + NAD+ (R03816, EC 1.6.5.2). Catalysed by NAD(P)H dehydrogenase (quinone): FJQ98_11235.
* Menaquinone => Menaquinol. Menaquinone + H+ + NADH <=> Menaquinol + NAD+ (R02964, EC 1.6.5.2). Catalysed by NAD(P)H dehydrogenase (quinone): FJQ98_11235.
* 2-Polyprenyl-6-methoxy-1,4-benzoquinone + S-Adenosyl-L-methionine <=> 2-Polyprenyl-3-methyl-6-methoxy-1,4-benzoquinone + S-Adenosyl-L-homocysteine (R08774). Catalysed by demethylmenaquinone methyltransferase / 2-methoxy-6-polyprenyl-1,4-benzoquinol methylase: FJQ98_08415.

The pathway described above: Ubiquinone and other terpenoid-quinone biosynthesis - Lysinibacillus agricola
KEGG pathway lagr00130
Class: Metabolism > Metabolism of cofactors and vitamins
